Organism: Salibacterium salarium. Proteins placed by automatic annotation (unreviewed entries).

Sub-pathway: L-seryl-tRNA(Sec) from L-serine and tRNA(Sec)
Step 1 of 1: serine--tRNA ligase (EC 6.1.1.11). Genes: serS (D7Z54_29285, A0A428MUH7)
  tRNA(Ser) + L-serine + ATP = L-seryl-tRNA(Ser) + AMP + diphosphate + H(+) [RHEA:12292]
  tRNA(Sec) + L-serine + ATP = L-seryl-tRNA(Sec) + AMP + diphosphate + H(+) [RHEA:42580]
Step 1 of 1: serine--tRNA ligase (EC 6.1.1.11). Genes: serS (D7Z54_30290, A0A3R9QN83)
  tRNA(Sec) + L-serine + ATP = L-seryl-tRNA(Sec) + AMP + diphosphate + H(+) [RHEA:42580]
  tRNA(Ser) + L-serine + ATP = L-seryl-tRNA(Ser) + AMP + diphosphate + H(+) [RHEA:12292]

Sub-pathway: selenocysteinyl-tRNA(Sec) from L-seryl-tRNA(Sec) (bacterial route)
Step 1 of 1: L-seryl-tRNA(Sec) selenium transferase (EC 2.9.1.1). Genes: selA (D7Z54_11640, A0A3R9QL85), selA (D7Z54_13445, A0A428N323)
  L-seryl-tRNA(Sec) + selenophosphate + H(+) = L-selenocysteinyl-tRNA(Sec) + phosphate [RHEA:22728]

Pathway: selenocysteinyl-tRNA(Sec) biosynthesis (aminoacyl-trna biosynthesis) in Salibacterium salarium.
